Organism: Marinicauda algicola. Proteins placed by automatic annotation (unreviewed entries).

Other members. Genes: E5163_07600 (A0A4V3RY44)

Pathway: UMP biosynthesis via salvage pathway (pyrimidine metabolism) in Marinicauda algicola.
